Purine nucleoside salvage in Pseudochrobactrum asaccharolyticum

Class: Purine metabolism. Proteins placed by automatic annotation (unreviewed entries).

Other members. Genes: DFR47_105177 (A0A366DVD0)
